Lj4g3v2881950 targets
Lotus japonicus, PlantRegMap

Method: promoter motif matches that lie in conserved elements or pass the FunTFBS conservation filter

Targets with a functional binding site (FunTFBS) (19):
Lj0g3v0242249, Lj0g3v0260179, Lj0g3v0281769, Lj0g3v0314129, Lj1g3v0131170, Lj2g3v1155590, Lj3g3v0718480, Lj3g3v2108160, Lj3g3v2905170, Lj3g3v2908400, Lj4g3v1047910, Lj4g3v2618440, Lj5g3v0067740, Lj5g3v0705400, Lj5g3v1129540, Lj5g3v2027120, Lj6g3v0927490, Lj6g3v1753260, Lj6g3v1790940

Targets with a motif in a conserved element (125):
Lj0g3v0321239, Lj1g3v3218010, Lj0g3v0293289, Lj1g3v3477220, Lj0g3v0329379, Lj3g3v3085630, Lj0g3v0292179, Lj0g3v0338449, Lj0g3v0346049, Lj1g3v4830140, Lj0g3v0326759, Lj0g3v0334809, Lj0g3v0330019, Lj1g3v2300850, Lj0g3v0019299, Lj2g3v2001960, Lj0g3v0297109, Lj0g3v0312369, Lj0g3v0336429, Lj6g3v0842470, Lj1g3v0112750, Lj0g3v0096669, Lj2g3v3102780, Lj0g3v0319639, Lj0g3v0294419,
Lj4g3v0962260, Lj1g3v2052990, Lj0g3v0012659, Lj6g3v0758880, Lj6g3v2206950, Lj0g3v0345669, Lj0g3v0340119, Lj0g3v0351079, Lj1g3v0414800, Lj1g3v1207850, Lj6g3v0753150, Lj2g3v1612050, Lj2g3v1612070, Lj4g3v1881400, Lj2g3v0893300, Lj1g3v1943910, Lj0g3v0334819, Lj2g3v2315030, Lj4g3v2775600, Lj1g3v3964530, Lj0g3v0314659, Lj1g3v4467980, Lj0g3v0346919, Lj0g3v0353979, Lj1g3v2096100,
Lj0g3v0013779, Lj0g3v0352759, Lj0g3v0298059, Lj0g3v0250229, Lj0g3v0322959, Lj0g3v0347429, Lj4g3v2705910, Lj1g3v3964520, Lj5g3v0404850, Lj0g3v0116749, Lj0g3v0304839, Lj0g3v0355719, Lj0g3v0326609, Lj0g3v0361059, Lj0g3v0304829, Lj0g3v0174349, Lj0g3v0243119, Lj0g3v0250219, Lj0g3v0312359, Lj0g3v0355159, Lj0g3v0350859, Lj0g3v0341669, Lj4g3v0109440, Lj0g3v0303589, Lj0g3v0336419,
Lj0g3v0320159, Lj0g3v0336399, Lj0g3v0190549, Lj4g3v2002980, Lj1g3v3834210, Lj5g3v1601930, Lj3g3v0462310, Lj0g3v0170729, Lj0g3v0326769, Lj0g3v0185689, Lj1g3v2471280, Lj0g3v0361049, Lj0g3v0335749, Lj0g3v0252419, Lj0g3v0297169, Lj0g3v0346799, Lj4g3v0962270, Lj0g3v0322359, Lj6g3v0753130, Lj0g3v0148779, Lj2g3v2997230, Lj0g3v0107799, Lj0g3v0295949, Lj0g3v0103399, Lj1g3v4578470,
Lj0g3v0343119, Lj0g3v0302709, Lj2g3v1659240, Lj1g3v4604360, Lj2g3v2000300.3, Lj0g3v0348249, Lj2g3v1734630, Lj2g3v1369270, Lj0g3v0305019, Lj1g3v0525420, Lj0g3v0354309, Lj4g3v1273640, Lj4g3v0962250, Lj0g3v0362129, Lj0g3v0252409, Lj0g3v0309839, Lj1g3v4551330, Lj5g3v0657200, Lj0g3v0309689, Lj6g3v0758870, Lj6g3v0842480, Lj0g3v0347659, Lj6g3v0753160, Lj0g3v0320069, Lj2g3v1277810
